Base excision repair - Staphylococcus hyicus
KEGG pathway shu03410
Organism: Staphylococcus hyicus (Prokaryotes > Bacteria > Bacilli > Staphylococcus)
Derived from the reference map by orthology, which does not show that the pathway is active here.
Only part of this genome's gene assignments is listed here.
Class: Genetic Information Processing > Replication and repair

[Genes]
- nfo (SHYC_06765): deoxyribonuclease IV [K01151; EC 3.1.21.2]
- tag (SHYC_06290): DNA-3-methyladenine glycosylase I [K01246; EC 3.2.2.20]
- ligA (SHYC_04300): DNA ligase (NAD+) [K01972; EC 6.5.1.2]
- polA (SHYC_06170): DNA polymerase I [K02335; EC 2.7.7.7]
- mutY (SHYC_04495): A/G-specific adenine glycosylase [K03575; EC 3.2.2.31]
- ung (SHYC_10750): uracil-DNA glycosylase [K03648; EC 3.2.2.27]
- SHYC_05110: single-stranded-DNA-specific exonuclease RecJ [K07462; EC 3.1.-.-]
- recJ (SHYC_06390): single-stranded-DNA exonuclease RecJ [K07462; EC 3.1.-.-]
- mutM (SHYC_06175): formamidopyrimidine-DNA glycosylase [K10563; EC 3.2.2.23, 4.2.99.18]
- nth (SHYC_07270): endonuclease III [K10773; EC 3.2.2.-, 4.2.99.18]
